Organism: Burhinus bistriatus. Proteins placed by automatic annotation (unreviewed entries).

Sub-pathway: betaine aldehyde from choline (cytochrome c reductase route)
Step 1 of 1: choline dehydrogenase (EC 1.1.99.1). Genes: Chdh (BURBIS_R02823, A0A7K4SJV9)
  choline + A = betaine aldehyde + AH2 [RHEA:17433]

Pathway: betaine biosynthesis via choline pathway (amine and polyamine biosynthesis) in Burhinus bistriatus.
